Dimethylallyl diphosphate biosynthesis in Elachura formosa

Class: Isoprenoid biosynthesis. Proteins placed by automatic annotation (unreviewed entries).

Sub-pathway: dimethylallyl diphosphate from isopentenyl diphosphate
Step 1 of 1: isopentenyl-diphosphate Delta-isomerase (EC 5.3.3.2). Genes: Idi1 (ELAFOR_R01967, A0A851TV15)
  isopentenyl diphosphate = dimethylallyl diphosphate [RHEA:23284]
